Organism: Muricoccus nepalensis. Proteins placed by automatic annotation (unreviewed entries).

Sub-pathway: N-formimidoyl-L-glutamate from L-histidine
Step 1 of 3: histidine ammonia-lyase (EC 4.3.1.3). Genes: hutH (EAH89_06845, A0A502GA68)
  L-histidine = trans-urocanate + NH4(+) [RHEA:21232]
Step 2 of 3: urocanate hydratase (EC 4.2.1.49). Genes: hutU (EAH89_06840, A0A502GDE7)
  4-imidazolone-5-propanoate = trans-urocanate + H2O [RHEA:13101]
Step 3 of 3: imidazolonepropionase (EC 3.5.2.7). Genes: hutI (EAH89_06850, A0A502GC51)
  4-imidazolone-5-propanoate + H2O = N-formimidoyl-L-glutamate [RHEA:23660]

Pathway: L-histidine degradation into L-glutamate (amino-acid degradation) in Muricoccus nepalensis.
